Phosphatidylethanolamine biosynthesis in Jeotgalibacillus campisalis

Class: Phospholipid metabolism. Proteins placed by automatic annotation (unreviewed entries).

Other members. Genes: KR50_34890 (A0A0C2VEZ4)
